Vitamins and Cofactor Biosynthesis in Caldanaerovirga acetigignens DSM 18802
Subsystem of EMBL GEMs Caldanaerovirga acetigignens DSM 18802, a genome-scale metabolic model of Caldanaerovirga acetigignens DSM 18802. It holds 6 reactions and 4 genes.
The model file names no subsystems; reactions are grouped by the subsystem or pathway that their identifiers have in BiGG, VMH, KEGG or MetaCyc, so a group may be only a fragment of its pathway.

1. Hydroxymethylpyrimidine kinase (CTP) (HMPK2)
   4-Amino-5-hydroxymethyl-2-methylpyrimidine + CTP → 4-Amino-2-methyl-5-phosphomethylpyrimidine + CDP + H+  (cytosol)
   Genes: WP_073253991.1

2. Hydroxymethylpyrimidine kinase (UTP) (HMPK3)
   4-Amino-5-hydroxymethyl-2-methylpyrimidine + UTP → 4-Amino-2-methyl-5-phosphomethylpyrimidine + H+ + UDP  (cytosol)
   Genes: WP_073253991.1

3. Hydroxymethylpyrimidine kinase (GTP) (HMPK4)
   4-Amino-5-hydroxymethyl-2-methylpyrimidine + GTP → 4-Amino-2-methyl-5-phosphomethylpyrimidine + GDP + H+  (cytosol)
   Genes: WP_073253991.1

4. 2C-methyl-D-erythritol 2,4 cyclodiphosphate dehydratase (MECDPDH4)
   2-C-methyl-D-erythritol 2,4-cyclodiphosphate + H+ + Ferredoxin (reduced form 4:2) → 1-hydroxy-2-methyl-2-(E)-butenyl 4-diphosphate + H2O + Ferredoxin (oxidized form 4:2)  (cytosol)
   Genes: WP_084098862.1

5. 5,10-methylenetetrahydrofolate reductase (FADH2) (MTHFR), EC 1.7.99.5
   FADH2 + H+ + 5,10-Methylenetetrahydrofolate → 5-Methyltetrahydrofolate + FAD  (cytosol)
   Genes: WP_073253376.1

6. Phosphopantothenate-cysteine ligase (PPNCL), EC 6.3.2.5
   D-4'-Phosphopantothenate + CTP + L-Cysteine → N-((R)-4-Phosphopantothenoyl)-L-cysteine + CDP + H+ + Phosphate  (cytosol)
   Genes: WP_073253269.1